Lipid IV(A) biosynthesis in Xenorhabdus poinarii G6

Class: Glycolipid biosynthesis. Proteins placed by automatic annotation (unreviewed entries).

Sub-pathway: lipid IV(A) from (3R)-3-hydroxytetradecanoyl-[acyl-carrier-protein] and UDP-N-acetyl-alpha-D-glucosamine
Step 1 of 6: acyl-[acyl-carrier-protein]--UDP-N-acetylglucosamine O-acyltransferase (EC 2.3.1.129). Genes: lpxA (XPG1_2956, A0A068R5V6)
  a (3R)-hydroxyacyl-[ACP] + UDP-N-acetyl-alpha-D-glucosamine = a UDP-3-O-[(3R)-3-hydroxyacyl]-N-acetyl-alpha-D-glucosamine + holo-[ACP] [RHEA:67812]
Step 2 of 6: UDP-3-O-acyl-N-acetylglucosamine deacetylase (EC 3.5.1.108). Genes: lpxC (XPG1_0686, A0A068R0B6)
  a UDP-3-O-[(3R)-3-hydroxyacyl]-N-acetyl-alpha-D-glucosamine + H2O = a UDP-3-O-[(3R)-3-hydroxyacyl]-alpha-D-glucosamine + acetate [RHEA:67816]
Step 3 of 6: UDP-3-O-(3-hydroxymyristoyl)glucosamine N-acyltransferase (EC 2.3.1.191). Genes: lpxD (XPG1_2958, A0A068R8X7)
  a UDP-3-O-[(3R)-3-hydroxyacyl]-alpha-D-glucosamine + a (3R)-hydroxyacyl-[ACP] = a UDP-2-N,3-O-bis[(3R)-3-hydroxyacyl]-alpha-D-glucosamine + holo-[ACP] + H(+) [RHEA:53836]
  UDP-3-O-[(3R)-3-hydroxytetradecanoyl]-alpha-D-glucosamine + (3R)-hydroxytetradecanoyl-[ACP] = UDP-2-N,3-O-bis[(3R)-3-hydroxytetradecanoyl]-alpha-D-glucosamine + holo-[ACP] + H(+) [RHEA:17817]
Step 4 of 6: UDP-2,3-diacylglucosamine diphosphatase (EC 3.6.1.54). Genes: lpxH (XPG1_0555, A0A068R275)
  UDP-2-N,3-O-bis[(3R)-3-hydroxytetradecanoyl]-alpha-D-glucosamine + H2O = 2-N,3-O-bis[(3R)-3-hydroxytetradecanoyl]-alpha-D-glucosaminyl 1-phosphate + UMP + 2 H(+) [RHEA:25213]
Step 5 of 6: lipid-A-disaccharide synthase (EC 2.4.1.182). Genes: lpxB (XPG1_2955, A0A068R5P3)
  a lipid X + a UDP-2-N,3-O-bis[(3R)-3-hydroxyacyl]-alpha-D-glucosamine = a lipid A disaccharide + UDP + H(+) [RHEA:67828]
  2-N,3-O-bis[(3R)-3-hydroxytetradecanoyl]-alpha-D-glucosaminyl 1-phosphate + UDP-2-N,3-O-bis[(3R)-3-hydroxytetradecanoyl]-alpha-D-glucosamine = lipid A disaccharide (E. coli) + UDP + H(+) [RHEA:22668]
Step 6 of 6: tetraacyldisaccharide 4'-kinase (EC 2.7.1.130). Genes: lpxK (XPG1_2197, A0A068R3K8)
  a lipid A disaccharide + ATP = a lipid IVA + ADP + H(+) [RHEA:67840]
